Organism: Xylona heveae TC161. Proteins placed by automatic annotation (unreviewed entries).

Member: pyridoxal 5'-phosphate synthase (glutamine hydrolyzing) (EC 4.3.3.6). Genes: L228DRAFT_215330 (A0A164ZJX1)
  aldehydo-D-ribose 5-phosphate + D-glyceraldehyde 3-phosphate + L-glutamine = pyridoxal 5'-phosphate + L-glutamate + phosphate + 3 H2O + H(+) [RHEA:31507]

Pathway: pyridoxal 5'-phosphate biosynthesis (cofactor biosynthesis) in Xylona heveae TC161.
